Arginine biosynthesis - Lytechinus pictus (painted urchin)
KEGG pathway lpic00220
Organism: Lytechinus pictus (painted urchin) (Eukaryotes > Animals > other Deuterostomes > Echinoderms)
Projected from a reference pathway through KEGG orthologs, so not all of it need apply to this organism.
Class: Metabolism > Amino acid metabolism

## Urea cycle (module M00029, complete in this genome)
1. Ammonia => Carbamoyl phosphate. 2 ATP + Ammonia + CO2 + H2O <=> 2 ADP + Orthophosphate + Carbamoyl phosphate (R00149, EC 6.3.4.16). Catalysed by carbamoyl-phosphate synthase (ammonia): 129257812.
2. Carbamoyl phosphate + L-Ornithine => L-Citrulline. Carbamoyl phosphate + L-Ornithine <=> Orthophosphate + L-Citrulline (R01398, EC 2.1.3.3). Catalysed by ornithine carbamoyltransferase: 129259235, 129259236.
3. L-Citrulline + L-Aspartate => N-(L-Arginino)succinate. ATP + L-Citrulline + L-Aspartate <=> AMP + Diphosphate + N-(L-Arginino)succinate (R01954, EC 6.3.4.5). Catalysed by argininosuccinate synthase: 129277519.
4. N-(L-Arginino)succinate => L-Arginine + Fumarate. N-(L-Arginino)succinate <=> Fumarate + L-Arginine (R01086, EC 4.3.2.1). Catalysed by argininosuccinate lyase: 129254901.
5. L-Arginine => L-Ornithine + Urea. L-Arginine + H2O <=> L-Ornithine + Urea (R00551, EC 3.5.3.1). Catalysed by arginase: 129265008.

## Ornithine-ammonia cycle (module M00978, partly present)
1. Ammonia => L-Glutamine. ATP + L-Glutamate + Ammonia <=> ADP + Orthophosphate + L-Glutamine (R00253, EC 6.3.1.2). Catalysed by glutamine synthetase: 129277671, 129277678.
2. L-Glutamine => Carbamoyl phosphate. 2 ATP + L-Glutamine + HCO3- + H2O <=> 2 ADP + Orthophosphate + L-Glutamate + Carbamoyl phosphate (R00575, EC 6.3.5.5). Catalysed by carbamoyl-phosphate synthase / aspartate carbamoyltransferase / dihydroorotase: 129280734.
3. Carbamoyl phosphate => L-Citrulline. Reaction R01398 (129259235, 129259236), as in step 2 of module M00029.
4. L-Citrulline => N-(L-Arginino)succinate. Reaction R01954 (129277519), as in step 3 of module M00029.
5. N-(L-Arginino)succinate => L-Arginine. Reaction R01086 (129254901), as in step 4 of module M00029.
6. L-Arginine => CO2 + Ammonia. Reaction R13308. No gene is listed for this step.

## Further reactions
L-Glutamate => N-Acetyl-L-glutamate. Acetyl-CoA + L-Glutamate <=> CoA + N-Acetyl-L-glutamate (R00259, EC 2.3.1.1). Catalysed by N-acetylglutamate synthase: 129255242.
N-Acetylornithine => L-Ornithine. N-Acetylornithine + H2O <=> Acetate + L-Ornithine (R00669, EC 3.5.1.14). Catalysed by aminoacylase: 129256910, 129257153.
L-Glutamate <=> Ammonia. L-Glutamate + NAD+ + H2O <=> 2-Oxoglutarate + Ammonia + NADH + H+ (R00243, EC 1.4.1.3). Catalysed by glutamate dehydrogenase (NAD(P)+): 129281479.
L-Glutamate <=> Ammonia. L-Glutamate + NADP+ + H2O <=> 2-Oxoglutarate + Ammonia + NADPH + H+ (R00248, EC 1.4.1.3). Catalysed by glutamate dehydrogenase (NAD(P)+): 129281479.
L-Arginine <=> L-Citrulline. 2 L-Arginine + 4 Oxygen + 3 NADPH + 3 H+ <=> 2 Nitric oxide + 2 L-Citrulline + 3 NADP+ + 4 H2O (R00557, EC 1.14.13.39). Catalysed by nitric-oxide synthase, brain: 129254933.
L-Glutamine => Ammonia. L-Glutamine + H2O <=> L-Glutamate + Ammonia (R00256, EC 3.5.1.2, 6.3.5.5). Catalysed by glutaminase: 129256143; carbamoyl-phosphate synthase / aspartate carbamoyltransferase / dihydroorotase: 129280734.
Urea => Ammonia + HCO3-. Urea + 2 H2O <=> HCO3- + 2 Ammonia (R13420, EC 3.5.1.5). Catalysed by urease: 129276945.
2-Oxoglutarate => L-Glutamate. L-Alanine + 2-Oxoglutarate <=> Pyruvate + L-Glutamate (R00258, EC 2.6.1.2). Catalysed by alanine transaminase: 129253761.
2-Oxoglutarate => L-Glutamate. L-Aspartate + 2-Oxoglutarate <=> Oxaloacetate + L-Glutamate (R00355, EC 2.6.1.1). Catalysed by aspartate aminotransferase, cytoplasmic: 129273223; aspartate aminotransferase, mitochondrial: 129254484, 129282094.

## Compounds on the reference map, across all species
CO2; Ammonia; L-Glutamate; 2-Oxoglutarate; L-Aspartate; L-Arginine; L-Glutamine; L-Ornithine; Urea; Fumarate; Carbamoyl phosphate; L-Citrulline; N-Acetylornithine; N-Acetyl-L-glutamate; Urea-1-carboxylate; N-Acetyl-L-glutamate 5-semialdehyde; N-(L-Arginino)succinate; N-Acetyl-L-glutamate 5-phosphate; N-Acetyl-L-citrulline; LysW-L-glutamate; LysW-L-glutamyl 5-phosphate; LysW-L-glutamate 5-semialdehyde; LysW-L-ornithine

## Modules complete in this genome
Urea cycle (M00029)
Arginine biosynthesis, ornithine => arginine (M00844)

## Related pathways
Citrate cycle (TCA cycle); Pyrimidine metabolism; Alanine, aspartate and glutamate metabolism; Arginine and proline metabolism; D-Amino acid metabolism; Nitrogen metabolism
